EMBL GEMs Acidithiobacillus ferrivorans SS3: Methionine Metabolism
Organism: Acidithiobacillus ferrivorans SS3
13 reactions and 13 genes.
The model file names no subsystems; reactions are grouped by the subsystem or pathway that their identifiers have in BiGG, VMH, KEGG or MetaCyc, so a group may be only a fragment of its pathway.

1. Adenosylhomocysteinase, EC 3.3.1.1
   S-Adenosyl-L-homocysteine + H2O <=> Adenosine + L-Homocysteine  (cytosol)
   Genes: WP_014028400.1

2. Methionine synthase, EC 2.1.1.13
   5-Methyltetrahydrofolate + L-Homocysteine => H+ + L-Methionine + 5,6,7,8-Tetrahydrofolate  (cytosol)
   Genes: WP_014030062.1

3. Methionine adenosyltransferase, EC 2.5.1.6
   ATP + H2O + L-Methionine => S-Adenosyl-L-methionine + Phosphate + Diphosphate  (cytosol)
   Genes: WP_014028399.1

4. Methionine g lyase, EC 4.4.1.11
   H2O + L-Methionine => 2-Oxobutanoate + Ammonium + Methanethiol  (cytosol)
   Genes: WP_014029557.1

5. Methionine oxidation (spontaneous)
   Hydrogen peroxide + L-Methionine => H2O + L-Methionine Sulfoxide  (cytosol)
   Genes: none (spontaneous)

6. L-methionine-S-oxide reductase, EC 1.8.4.14
   L-Methionine Sulfoxide + Reduced thioredoxin => H2O + L-Methionine + Oxidized thioredoxin  (cytosol)
   Genes: WP_014027609.1 or (WP_014027609.1 and WP_014028549.1) or (WP_014027609.1 and WP_014029084.1) or (WP_014027609.1 and WP_014029757.1)

7. Methionine oxidation 2 (spontaneous)
   Hydrogen peroxide + L-Methionine => H2O + L-methionine-R-sulfoxide  (cytosol)
   Genes: none (spontaneous)

8. L-methionine-R-sulfoxide reductase, EC 1.8.4.14
   L-methionine-R-sulfoxide + Reduced thioredoxin => H2O + L-Methionine + Oxidized thioredoxin  (cytosol)
   Genes: WP_014027609.1 or (WP_014027610.1 and WP_014028549.1) or (WP_014027610.1 and WP_014029084.1) or (WP_014027610.1 and WP_014029757.1)

9. METS, EC 2.1.1.13
   5-Methyltetrahydrofolate + L-Homocysteine => L-Methionine + 5,6,7,8-Tetrahydrofolate  (cytosol)
   Genes: WP_014030062.1

10. 1 2 dihydroxy 3 keto 5 methylthiopentene dioxygenase  2 keto 4 methylthiobutyrate
   O2 + 1 2 dihydroxy 3 keto 5 methylthiopentene => Formate + 2-keto-4-methylthiobutyrate  (cytosol)
   Genes: WP_014028107.1

11. Homoserine O trans acetylase, EC 2.3.1.31
   Acetyl-CoA + L-Homoserine <=> CoA + O Acetyl L homoserine  (cytosol)
   Genes: WP_014030058.1 and WP_014030059.1

12. Metb1, EC 2.5.1.48
   L-Cysteine + O Acetyl L homoserine => Acetate + L-Cystathionine + H+  (cytosol)

13. Cystathionine b-lyase, EC 4.4.1.8
   L-Cystathionine + H2O => L-Homocysteine + Ammonium + Pyruvate  (cytosol)
   Genes: WP_014030107.1

Genes: WP_014028400.1, WP_014030107.1, WP_014028107.1, WP_014030058.1, WP_014030059.1, WP_014028399.1, WP_014029557.1, WP_014030062.1, WP_014027609.1, WP_014028549.1, WP_014029084.1, WP_014029757.1, WP_014027610.1